One subsystem of EMBL GEMs Leptospirillum ferrooxidans C2 3, a genome-scale metabolic model of Leptospirillum ferrooxidans C2 3: 4 reactions and 2 genes.
The model file names no subsystems; reactions are grouped by the subsystem or pathway that their identifiers have in BiGG, VMH, KEGG or MetaCyc, so a group may be only a fragment of its pathway.

1. Aldehyde dehydrogenase  propanal  NAD
   H2O + NAD+ + Propanal => 2 H+ + NADH + Propionate (n-C3:0)  (cytosol)
   Genes: WP_014450204.1

2. Glyoxalate carboligase, EC 4.1.1.47
   2 Glyoxylate + H+ => CO2 + 2 Hydroxy 3 oxopropanoate  (cytosol)
   Genes: WP_050989498.1

3. 2 hydroxy 3 oxopropionate reductase  NAD, EC 1.1.1, 1.1.1.60
   (R)-Glycerate + NAD+ <=> H+ + NADH + 2 Hydroxy 3 oxopropanoate  (cytosol)

4. Methyl cis aconitase
   2-Methylcitrate <=> Methylisocitrate  (cytosol)

Genes: WP_014450204.1, WP_050989498.1

Subsystem: Carbohydrates and related molecules